Organism: Hungatella effluvii. Proteins placed by automatic annotation (unreviewed entries).

Sub-pathway: L-valine from pyruvate
Step 1 of 4: acetolactate synthase (EC 2.2.1.6). Genes: DFR60_114118 (A0A2V3XYA7), DFR60_114119 (A0A2V3XYF2), DFR60_110139 (A0A2V3XZW9), DFR60_102495 (A0A2V3YFT9)
  2 pyruvate + H(+) = (2S)-2-acetolactate + CO2 [RHEA:25249]
Step 2 of 4: ketol-acid reductoisomerase (NADP(+)) (EC 1.1.1.86); ketol-acid reductoisomerase [NAD(P)(+)] (EC 1.1.1.383). Genes: ilvC (DFR60_110138, A0A2V3Y385)
  (2R)-2,3-dihydroxy-3-methylbutanoate + NADP(+) = (2S)-2-acetolactate + NADPH + H(+) [RHEA:22068]
  (2R,3R)-2,3-dihydroxy-3-methylpentanoate + NADP(+) = (S)-2-ethyl-2-hydroxy-3-oxobutanoate + NADPH + H(+) [RHEA:13493]
Step 3 of 4: dihydroxy-acid dehydratase (EC 4.2.1.9). Genes: ilvD (DFR60_102494, A0A2V3YD24)
  (2R)-2,3-dihydroxy-3-methylbutanoate = 3-methyl-2-oxobutanoate + H2O [RHEA:24809]
  (2R,3R)-2,3-dihydroxy-3-methylpentanoate = (S)-3-methyl-2-oxopentanoate + H2O [RHEA:27694]
Step 4 of 4: branched-chain-amino-acid transaminase (EC 2.6.1.42). Genes: DFR60_11727 (A0A2V3XY32)
  L-isoleucine + 2-oxoglutarate = (S)-3-methyl-2-oxopentanoate + L-glutamate [RHEA:24801]
  L-leucine + 2-oxoglutarate = 4-methyl-2-oxopentanoate + L-glutamate [RHEA:18321]
  L-valine + 2-oxoglutarate = 3-methyl-2-oxobutanoate + L-glutamate [RHEA:24813]

Pathway: L-valine biosynthesis (amino-acid biosynthesis) in Hungatella effluvii.
